# Degradation of flavonoids - Haloarcula hispanica N601
KEGG pathway hhn00946
Organism: Haloarcula hispanica N601 (Prokaryotes > Archaea > Methanobacteriota > Haloarcula)
Derived from the reference map by orthology, which does not show that the pathway is active here.
Class: Metabolism > Biosynthesis of other secondary metabolites

Flavonoids are polyphenolic compounds with the C6-C3-C6 skeleton structure. Natural flavonoids, including their O-glycoside and C-glycoside forms, are synthesized as plant secondary metabolites and thus ubiquitously found in foods of plant origin. Because of the potential health benefits of dietary flavonoids, there has been much interest in characterizing the involvement of gut microbiome and identifying key metabolites and their interactions. For example, equol metabolized from soy products is known to have estrogenic activity.

## Reactions
  Daidzin => Daidzein. Daidzin + H2O <=> Daidzein + beta-D-Glucose (R13051, EC 3.2.1.21). Catalysed by beta-glucosidase: HISP_04760, HISP_08780.
  Genistin => Genistein. Genistin + H2O <=> Genistein + beta-D-Glucose (R13052, EC 3.2.1.21). Catalysed by beta-glucosidase: HISP_04760, HISP_08780.
  Isoquercitrin => Quercetin. Isoquercitrin + H2O <=> Quercetin + beta-D-Glucose (R13065, EC 3.2.1.21). Catalysed by beta-glucosidase: HISP_04760, HISP_08780.
  Naringenin 7-O-beta-D-glucoside => Naringenin. Naringenin 7-O-beta-D-glucoside + H2O <=> Naringenin + beta-D-Glucose (R13081, EC 3.2.1.21). Catalysed by beta-glucosidase: HISP_04760, HISP_08780.
